UDP-alpha-D-xylose biosynthesis in Rhodomicrobium vannielii ATCC 17100

Class: Nucleotide-sugar biosynthesis. Proteins placed by automatic annotation (unreviewed entries).

Other members. Genes: Rvan_3668 (E3I5M2)
